# Nicotinate and nicotinamide metabolism - Purpureocillium takamizusanense
KEGG pathway ptkz00760
Organism: Purpureocillium takamizusanense (Eukaryotes > Fungi > Ascomycetes > Sordariomycetes)
Derived from the reference map by orthology, which does not show that the pathway is active here.
Class: Metabolism > Metabolism of cofactors and vitamins

NAD biosynthesis, aspartate => quinolinate => NAD (module M00115, partly present):
(1) L-Aspartate => Iminoaspartate. Reaction R00481 or R07410 or R07407. No gene is listed for this step.
(2) Iminoaspartate => Quinolinate. Reaction R04292. No gene is listed for this step.
(3) Quinolinate => Nicotinate D-ribonucleotide. Nicotinate D-ribonucleotide + Diphosphate + CO2 <=> Quinolinate + 5-Phospho-alpha-D-ribose 1-diphosphate (R03348, EC 2.4.2.19). Catalysed by nicotinate-nucleotide pyrophosphorylase (carboxylating): BNA6 (JDV02_000416).
(4) Nicotinate D-ribonucleotide <=> Deamino-NAD+. ATP + Nicotinate D-ribonucleotide <=> Diphosphate + Deamino-NAD+ (R03005, EC 2.7.7.1, 2.7.7.18). Catalysed by nicotinamide mononucleotide adenylyltransferase: NMA1 (JDV02_004571); nicotinamide-nucleotide adenylyltransferase: JDV02_010352.
(5) Deamino-NAD+ => NAD+. ATP + Deamino-NAD+ + L-Glutamine + H2O <=> AMP + Diphosphate + NAD+ + L-Glutamate (R00257, EC 6.3.5.1). Catalysed by NAD+ synthase (glutamine-hydrolysing): QNS1 (JDV02_010401).

Further reactions:
- Succinate semialdehyde => Succinate. Succinate semialdehyde + NAD+ + H2O <=> Succinate + NADH + H+ (R00713, EC 1.2.1.16). Catalysed by succinate-semialdehyde dehydrogenase / glutarate-semialdehyde dehydrogenase: UGA2_2 (JDV02_009302).
- Succinate semialdehyde => Succinate. Succinate semialdehyde + NADP+ + H2O <=> Succinate + NADPH + H+ (R00714, EC 1.2.1.16, 1.2.1.79). Catalysed by succinate-semialdehyde dehydrogenase / glutarate-semialdehyde dehydrogenase: UGA2_2.
- Nicotinate D-ribonucleotide <=> Nicotinate. Nicotinate D-ribonucleotide + Diphosphate + ADP + Orthophosphate <=> Nicotinate + 5-Phospho-alpha-D-ribose 1-diphosphate + ATP + H2O + H+ (R01724, EC 6.3.4.21). Catalysed by nicotinate phosphoribosyltransferase: NPT1 (JDV02_009067).
- Nicotinate D-ribonucleotide => Nicotinate D-ribonucleoside. Nicotinate D-ribonucleotide + H2O <=> Nicotinate D-ribonucleoside + Orthophosphate (R03346, EC 3.1.3.-). Catalysed by IMP and pyridine-specific 5'-nucleotidase: ISN1 (JDV02_010164); pyrimidine and pyridine-specific 5'-nucleotidase: SDT1 (JDV02_007735).
- Nicotinate D-ribonucleoside => Nicotinate D-ribonucleotide. Nicotinate D-ribonucleotide + ADP <=> Nicotinate D-ribonucleoside + ATP (R03347, EC 2.7.1.173). Catalysed by nicotinamide/nicotinate riboside kinase: NRK1_1 (JDV02_001071), NRK1_2 (JDV02_002569).
- Nicotinate D-ribonucleoside => Nicotinate. Nicotinate D-ribonucleoside + H2O <=> Nicotinate + D-Ribose (R10046, EC 3.2.2.3). Catalysed by uridine nucleosidase: URH1 (JDV02_007085).
- Deamino-NAD+ => Nicotinate D-ribonucleotide. Deamino-NAD+ + H2O <=> AMP + Nicotinate D-ribonucleotide (R03004, EC 3.6.1.22). Catalysed by NAD+ diphosphatase: NPY1 (JDV02_007354).
- NAD+ => Nicotinamide D-ribonucleotide. NAD+ + H2O <=> AMP + Nicotinamide D-ribonucleotide (R00103, EC 3.6.1.22). Catalysed by NAD+ diphosphatase: NPY1.
- Nicotinamide D-ribonucleotide <=> NAD+. ATP + Nicotinamide D-ribonucleotide <=> Diphosphate + NAD+ (R00137, EC 2.7.7.1, 2.7.7.18). Catalysed by nicotinamide mononucleotide adenylyltransferase: NMA1; nicotinamide-nucleotide adenylyltransferase: JDV02_010352.
- NAD+ => NADP+. ATP + NAD+ <=> ADP + NADP+ (R00104, EC 2.7.1.23). Catalysed by NAD+ kinase: JDV02_005255, UTR1 (JDV02_007031).
- NAD+ => Nicotinamide. NAD+ + Histone N6-acetyl-L-lysine + H2O <=> Nicotinamide + Histone-L-lysine + O-Acetyl-ADP-ribose + H+ (R10633, EC 2.3.1.286). Catalysed by NAD-dependent protein deacetylase SIR2: HST2 (JDV02_000394), JDV02_001359, SIR2 (JDV02_004528); NAD-dependent protein deacetylase/lipoamidase sirtuin 4: JDV02_007431; NAD-dependent protein deacetylase sirtuin 5: JDV02_004479.
- NAD+ => Nicotinamide. NAD+ + Protein N6-acetyl-L-lysine + H2O <=> Nicotinamide + Protein lysine + O-Acetyl-ADP-ribose + H+ (R10634, EC 2.3.1.286). Catalysed by NAD-dependent protein deacetylase SIR2: HST2, JDV02_001359, SIR2; NAD-dependent protein deacetylase/lipoamidase sirtuin 4: JDV02_007431; NAD-dependent protein deacetylase sirtuin 5: JDV02_004479.
- NAD+ <=> NADP+. NADPH + NAD+ + H+ <=> NADP+ + NADH + H+ (R13176, EC 7.1.1.1). Catalysed by proton-translocating NAD(P)+ transhydrogenase: JDV02_005639.
- Nicotinamide D-ribonucleotide => Nicotinamide-beta-riboside. Nicotinamide D-ribonucleotide + H2O <=> Nicotinamide-beta-riboside + Orthophosphate (R02323, EC 3.1.3.-). Catalysed by IMP and pyridine-specific 5'-nucleotidase: ISN1; pyrimidine and pyridine-specific 5'-nucleotidase: SDT1.
- Nicotinamide-beta-riboside => Nicotinamide. Nicotinamide-beta-riboside + H2O <=> Nicotinamide + D-Ribose (R01273, EC 3.2.2.3). Catalysed by uridine nucleosidase: URH1.
- Nicotinamide-beta-riboside => Nicotinamide D-ribonucleotide. ATP + Nicotinamide-beta-riboside <=> ADP + Nicotinamide D-ribonucleotide (R02324, EC 2.7.1.22). Catalysed by nicotinamide/nicotinate riboside kinase: NRK1_1, NRK1_2.
